Ribosome biogenesis in eukaryotes - Betaproteobacteria bacterium GR16-43
KEGG pathway beba03008
Organism: Betaproteobacteria bacterium GR16-43 (Prokaryotes > Bacteria > Betaproteobacteria > unclassified Betaproteobacteria)
Projected from a reference pathway through KEGG orthologs, so not all of it need apply to this organism.
Class: Genetic Information Processing > Translation

Ribosomes are the cellular factories responsible for making proteins. In eukaryotes, ribosome biogenesis involves the production and correct assembly of four rRNAs and about 80 ribosomal proteins. It requires hundreds of factors not present in the mature particle. In the absence of these proteins, ribosome biogenesis is stalled and cell growth is terminated even under optimal growth conditions. The primary pre-rRNA transcript is assembled into the 90S pre-ribosome, which contains both 40S and 60S assembly factors. Within this complex, the pre-rRNA is cleaved. pre-60S ribosomes are subjected to several sequential processing steps in the nucleoplasm involving numerous assembly intermediates before it is exported to the cytoplasm and matured into the 60S ribosomal subunit. The pre-40S ribosome is matured to the small ribosomal subunit in the cytoplasm by cleavage.

Genes
* BWI17_15355: ribonuclease III [K03685; EC 3.1.26.3]
* BWI17_19875: oligoribonuclease [K13288; EC 3.1.-.-]
* BWI17_17125: serine protein kinase RIO [K07178; EC 2.7.11.1]
